# Cell cycle organisation > organellar DNA replication > genome stability maintenance > regulatory factor (MSH1)

Organism: Asparagus officinalis
Source: MapMan bin assignment (PLAZA 5.0)

Genes assigned to this bin (1):
- evm.TU.AsparagusV1_10.1864.V1.1

Identifier: 13.5.8.5
Parent bin: Cell cycle organisation > organellar DNA replication > genome stability maintenance
